MapMan bin: Protein translocation > peroxisome
Species: Cyanidioschyzon merolae
Database: MapMan bin assignment (Mercator4 X4, Ensembl Plants 39)
Identifier: 23.4
Parent bin: Protein translocation
Child terms with annotated genes: Protein translocation > peroxisome > importomer translocation system (5); Protein translocation > peroxisome > PEX19 insertion system (2)

Protein translocation > peroxisome > importomer translocation system (5):
- CYME_CMD105C (similar to peroxisomal membrane protein PEX2)
- CYME_CME199C (similar to ubiquitin conjugating enzyme E2)
- CYME_CMK124C (similar to peroxisomal targeting signal type 1 receptor PEX5)
- CYME_CMO084C (similar to C3HC4 zinc-binding integral peroxisomal membrane protein PEX12)
- CYME_CMT012C (similar to C3HC4 zinc-binding integral peroxisomal membrane protein PEX10)

Protein translocation > peroxisome > PEX19 insertion system (2):
- CYME_CMB141C (similar to peroxisomal biogenesis factor 3)
- CYME_CMQ019C (hypothetical protein, conserved)
